Gut microbiome atlas model msp_1056: Lipopolysaccharide biosynthesis
Organism: unclassified Sutterella (metagenomic species pangenome msp_1056)
16 reactions.
The model file names no subsystems; reactions are grouped by the subsystem or pathway that their identifiers have in BiGG, VMH, KEGG or MetaCyc, so a group may be only a fragment of its pathway.

1. 2-Dehydro-3-deoxy-D-octonate-8-phosphate (rxn02331), EC 2.5.1.55, 4.1.2.16
   H2O + Phosphoenolpyruvate + D-Arabinose5-phosphate -> Phosphate + H+ + 3-Deoxy-D-manno-octulosonate8-phosphate  (cytosol)

2. 3-Deoxy-D-manno-octulosonate-8-phosphate 8-phosphohydrolase (rxn02404), EC 3.1.3.45
   H2O + 3-Deoxy-D-manno-octulosonate8-phosphate -> Phosphate + H+ + KDO  (cytosol)

3. CTP:3-deoxy-D-manno-octulosonate cytidylyltransferase (rxn02405), EC 2.7.7.38
   CTP + KDO -> PPi + CMP-KDO  (cytosol)

4. 3-deoxy-D-manno-octulosonic acid transferase (rxn03182), EC 2.-.-.-
   CMP-KDO + Lipid IV(A) <-> CMP + KDO-lipid IV(A)  (cytosol)

5. 3-deoxy-D-manno-octulosonic acid transferase (rxn03439), EC 2.-.-.-
   CMP-KDO + KDO-lipid IV(A) <-> CMP + kdo2-lipid iva  (cytosol)

6. Endotoxin Synthesis (lauroyl transferase) (rxn06865), EC 2.3.1.-
   kdo2-lipid iva + Dodecanoyl-ACP -> Lauroyl-KDO2-lipid IV(A) + ACP  (cytosol)

7. D-glycero-D-manno-hepose 1-phosphate adenyltransferase (rxn03916), EC 2.7.-.-, 2.7.7.-
   ATP + D-Glycero-D-manno-heptose1-phosphate <-> PPi + ADP-D-glycero-D-manno-heptose  (cytosol)

8. ADP-D-glycero-D-manno-heptose 6-epimerase (rxn03511), EC 5.1.3.20
   ADP-D-glycero-D-manno-heptose <-> ADP-L-glycero-D-manno-heptose  (cytosol)

9. sedoheptulose 7-phosphate isomerase (rxn03917), EC 5.-.-.-
   Sedoheptulose7-phosphate <-> D-Glycero-D-manno-heptose7-phosphate  (cytosol)

10. D-glycero-D-manno-heptose 7-phosphate kinase (rxn03918), EC 2.7.-.-, 2.7.1.-
   ATP + D-Glycero-D-manno-heptose7-phosphate -> ADP + D-Glycero-D-manno-heptose1-7-bisphosphate  (cytosol)

11. (R)-3-Hydroxytetradecanoly-[acyl-carrier-protein]:UDP-N-acetyl- (rxn06729), EC 2.3.1.129
   UDP-N-acetylglucosamine + HMA -> UDP-3-O-(beta-hydroxymyristoyl)-N-acetylglucosamine + ACP  (cytosol)

12. UDP-3-O-acetylglucosamine deacetylase (rxn03146), EC 3.5.1.-
   H2O + UDP-3-O-(beta-hydroxymyristoyl)-N-acetylglucosamine -> Acetate + UDP-3-O-(beta-hydroxymyristoyl)-D-glucosamine  (cytosol)

13. UDP-3-O-(3-hydroxymyristoyl)glucosamine acyltransferase (rxn06723), EC 2.3.1.-
   UDP-3-O-(beta-hydroxymyristoyl)-D-glucosamine + HMA -> H+ + UDP-2,3-bis(3-hydroxytetradecanoyl)glucosamine + ACP  (cytosol)

14. UDP-2,3-bis(3-hydroxytetradecanoyl)glucosamine diphosphatase (rxn03130), EC 3.6.1.-
   H2O + UDP-2,3-bis(3-hydroxytetradecanoyl)glucosamine -> UMP + Lipid X  (cytosol)

15. UDP-2,3-bis(3-hydroxytetradecanoyl)-beta-D-glucosamine:2,3-bis-(3- (rxn03159), EC 2.4.1.182
   UDP-2,3-bis(3-hydroxytetradecanoyl)glucosamine + Lipid X <-> UDP + Lipid A disaccharide  (cytosol)

16. ATP:2,3,2',3'-tetrakis(3-hydroxytetradecanoyl)-D-glucosaminyl-beta- (rxn03181), EC 2.7.1.130
   ATP + Lipid A disaccharide -> ADP + Lipid IV(A)  (cytosol)